Beta-carotene biosynthesis in Saitoella complicata NRRL Y-17804

Class: Carotenoid biosynthesis. Proteins placed by automatic annotation (unreviewed entries).

Member: lycopene beta-cyclase (EC 5.5.1.19). Genes: G7K_3457-t1 (A0A0E9NHX8)
  all-trans-lycopene = gamma-carotene [RHEA:32219]
  gamma-carotene = all-trans-beta-carotene [RHEA:32239]
